Clusters of the STRING functional association network
Organism: Leptospira santarosai serovar Shermani str. LT 821

Mixed, incl. RNA polymerase sigma-70 like, and Aminoglycan catabolic process: LSS_RS05085, LSS_RS05080, LSS_RS05075, LSS_02077, rsx, LSS_RS03210, LSS_RS03215, LSS_RS01140, LSS_RS01145, LSS_06195, LSS_RS16515, LSS_RS13300, LSS_RS13295, LSS_RS18445, LSS_08989, LSS_RS18440, LSS_RS18435, LSS_RS18425, LSS_RS08880, LSS_RS08885, LSS_RS08890, LSS_RS09080, LSS_RS09075, LSS_RS11750, LSS_13944, LSS_RS11745, LSS_RS11740, LSS_17730, LSS_RS21430, LSS_19755, LSS_19760, LSS_RS13790, LSS_RS15890, LSS_RS15885, LSS_RS15880, LSS_19790, LSS_21070, LSS_21130, LSS_RS03455, LSS_21890, LSS_RS08965, LSS_22670, LSS_RS13785, LSS_22680, LSS_RS14245
Mixed, incl. RNA polymerase sigma-70 like, and FecR protein: LSS_RS05085, LSS_RS05080, LSS_RS05075, LSS_02077, rsx, LSS_RS03210, LSS_RS03215, LSS_RS01140, LSS_RS01145, LSS_06195, LSS_RS16515, LSS_RS13300, LSS_RS13295, LSS_RS18445, LSS_08989, LSS_RS18440, LSS_RS18435, LSS_RS18425, LSS_RS08880, LSS_RS08885, LSS_RS08890, LSS_RS21430, LSS_19755, LSS_19760, LSS_RS13790, LSS_RS15890, LSS_RS15885, LSS_RS15880, LSS_19790, LSS_21070, LSS_22670, LSS_RS13785, LSS_22680
Mixed, incl. RNA polymerase sigma-70 like, and FecR protein: LSS_RS05085, LSS_RS05080, LSS_RS05075, LSS_02077, rsx, LSS_RS03210, LSS_RS03215, LSS_RS01140, LSS_RS01145, LSS_06195, LSS_RS16515, LSS_RS13300, LSS_RS13295, LSS_RS18445, LSS_08989, LSS_RS18440, LSS_RS18435, LSS_RS18425, LSS_RS08880, LSS_RS08885, LSS_RS08890, LSS_RS15890, LSS_RS15885, LSS_RS15880, LSS_19790, LSS_21070
Mixed, incl. RNA polymerase sigma factor 70, region 4 type 2, and Alginate O-acetyltransferase AlgI: LSS_RS05085, LSS_RS05080, LSS_RS05075, LSS_02077, rsx, LSS_RS03210, LSS_RS03215, LSS_RS01140, LSS_RS01145, LSS_06195, LSS_RS16515, LSS_RS13300, LSS_RS13295, LSS_RS08880, LSS_RS08885, LSS_RS08890, LSS_RS15890, LSS_RS15885, LSS_RS15880, LSS_19790, LSS_21070
Mixed, incl. RNA polymerase sigma factor 70, region 4 type 2, and Alginate O-acetyltransferase AlgI: LSS_RS05085, LSS_RS05080, LSS_RS05075, LSS_02077, LSS_RS01140, LSS_RS01145, LSS_06195, LSS_RS16515, LSS_RS13300, LSS_RS13295, LSS_RS08880, LSS_RS08885, LSS_RS08890
Mixed, incl. RNA polymerase sigma factor 70, region 4 type 2: LSS_RS01140, LSS_RS01145, LSS_06195, LSS_RS16515, LSS_RS13300, LSS_RS13295
FecR protein, and RNA polymerase sigma-70 region 4: LSS_RS18445, LSS_08989, LSS_RS18440, LSS_RS18435, LSS_RS18425
Mixed, incl. Glycosyl hydrolases family 18 (GH18) active site: LSS_RS21430, LSS_19755, LSS_19760, LSS_RS13790, LSS_22680
Mostly uncharacterized, incl. N-acetylmuramoyl-L-alanine amidase domain: LSS_RS09080, LSS_RS09075, LSS_RS11750, LSS_13944, LSS_RS11745, LSS_RS11740, LSS_21890, LSS_RS08965
Mostly uncharacterized, incl. Rhs repeat-associated core, and DNA integration: LSS_01882, LSS_RS05235, LSS_01897, LSS_04004, LSS_04009, LSS_RS03085, LSS_RS03090, LSS_RS04310, LSS_RS04320, LSS_RS04330, LSS_RS01380, LSS_09019, LSS_RS09185, LSS_13424, LSS_RS08960, LSS_RS00120, LSS_RS00115, LSS_RS00105, LSS_15276, LSS_RS00090, LSS_RS04385, LSS_RS07760, LSS_RS07765, LSS_RS07770, LSS_RS07775, LSS_RS07780, LSS_RS07785, LSS_RS07790, LSS_RS07795, LSS_19408, LSS_19413, LSS_RS21595, LSS_RS12955, LSS_RS12925, LSS_RS04370, LSS_RS04375, LSS_RS12895, LSS_RS22145, LSS_RS12910, LSS_RS12880, LSS_20715, LSS_RS00110, LSS_RS04325, LSS_RS21640, LSS_RS04380, LSS_21710, LSS_21715, LSS_21755, LSS_22160, LSS_22165, LSS_RS19880, LSS_RS12890, LSS_RS12905, LSS_RS12915, LSS_RS18795, LSS_RS22410, LSS_23255, LSS_RS17565
Mostly uncharacterized, incl. Rhs repeat-associated core, and DNA integration: LSS_01882, LSS_RS05235, LSS_01897, LSS_04004, LSS_04009, LSS_RS03085, LSS_RS03090, LSS_RS04310, LSS_RS04320, LSS_RS04330, LSS_RS01380, LSS_09019, LSS_RS09185, LSS_13424, LSS_RS00120, LSS_RS00115, LSS_RS00105, LSS_15276, LSS_RS00090, LSS_RS04385, LSS_RS07760, LSS_RS07765, LSS_RS07770, LSS_RS07775, LSS_RS07780, LSS_RS07785, LSS_RS07790, LSS_RS07795, LSS_RS21595, LSS_RS12955, LSS_RS04370, LSS_RS04375, LSS_20715, LSS_RS00110, LSS_RS04325, LSS_RS21640, LSS_RS04380, LSS_21710, LSS_21715, LSS_21755, LSS_RS22410
Mixed, incl. Rhs repeat-associated core, and DNA integration: LSS_01882, LSS_RS05235, LSS_01897, LSS_04004, LSS_04009, LSS_RS03085, LSS_RS03090, LSS_RS01380, LSS_09019, LSS_RS04385, LSS_RS07760, LSS_RS07765, LSS_RS07770, LSS_RS07775, LSS_RS07780, LSS_RS07785, LSS_RS07790, LSS_RS07795, LSS_RS21595, LSS_RS12955, LSS_RS04370, LSS_RS04375, LSS_RS04380, LSS_21710, LSS_21715, LSS_21755, LSS_RS22410
Mixed, incl. Salmonella virulence plasmid 65kDa B protein, and Kelch: LSS_01882, LSS_RS05235, LSS_01897, LSS_RS07760, LSS_RS07765, LSS_RS07770, LSS_RS07775, LSS_RS07780, LSS_RS07785, LSS_RS07790, LSS_RS07795, LSS_RS21595, LSS_RS12955, LSS_21755, LSS_RS22410
Mixed, incl. Salmonella virulence plasmid 65kDa B protein, and Kelch: LSS_RS07760, LSS_RS07765, LSS_RS07770, LSS_RS07775, LSS_RS07780, LSS_RS07785
DNA replication: LSS_RS13315, dnaE, zapE, dnaG, sigA, holA, LSS_RS17165, LSS_RS10325, dnaB, dnaX, LSS_RS06000, LSS_RS05920
DNA polymerase complex, and Single-stranded DNA-binding protein: LSS_RS13315, dnaE, holA, LSS_RS17165, LSS_RS10325, dnaX
Mixed, incl. RHS Repeat, and Cellular response to DNA damage stimulus: LSS_01882, LSS_RS05235, LSS_01897, LSS_RS21595, LSS_RS12955, LSS_RS22410
Mixed, incl. DNA integration, and RHS Repeat: LSS_04004, LSS_04009, LSS_RS03085, LSS_RS03090, LSS_RS01380, LSS_09019, LSS_RS04385, LSS_RS04370, LSS_RS04375, LSS_RS04380, LSS_21710, LSS_21715
Mixed, incl. Integrase core domain, and DDE transposase retroviral integrase sub-family: LSS_04004, LSS_RS01380, LSS_09019, LSS_21710, LSS_21715
Mostly uncharacterized, incl. Purine nucleosidase activity, and YD repeat: LSS_RS04310, LSS_RS04320, LSS_RS04330, LSS_RS09185, LSS_13424, LSS_RS00120, LSS_RS00115, LSS_RS00105, LSS_15276, LSS_RS00090, LSS_20715, LSS_RS00110, LSS_RS04325, LSS_RS21640
Mixed, incl. Cytochrome c, and Negative regulation of RNA metabolic process: LSS_RS00120, LSS_RS00115, LSS_RS00105, LSS_15276, LSS_RS00090, LSS_20715, LSS_RS00110
Mixed, incl. YD repeat: LSS_RS04310, LSS_RS04320, LSS_RS04330, LSS_RS04325, LSS_RS21640
Mostly uncharacterized, incl. Galactose binding, and RHS Repeat: LSS_RS08960, LSS_19408, LSS_19413, LSS_RS12925, LSS_RS12895, LSS_RS22145, LSS_RS12910, LSS_RS12880, LSS_22160, LSS_22165, LSS_RS19880, LSS_RS12890, LSS_RS12905, LSS_RS12915, LSS_RS18795, LSS_23255, LSS_RS17565
Mixed, incl. RHS Repeat, and Signal: LSS_RS12925, LSS_RS12895, LSS_RS22145, LSS_RS12910, LSS_RS12880, LSS_RS19880, LSS_RS12890, LSS_RS12905, LSS_RS12915, LSS_RS18795
Mixed, incl. Signal: LSS_RS12895, LSS_RS22145, LSS_RS12880, LSS_RS19880, LSS_RS12890
Mostly uncharacterized, incl. Galactose binding: LSS_RS08960, LSS_19408, LSS_19413, LSS_22160, LSS_22165, LSS_23255, LSS_RS17565
Mixed, incl. Lactone catabolic process: LSS_RS04480, LSS_RS22015, LSS_RS04470, LSS_16021, LSS_21245
Mixed, incl. Transposition, and Winged helix-turn helix: LSS_00190, LSS_RS14475, LSS_RS15045, LSS_RS05805, LSS_10578, LSS_10583, LSS_RS06690, LSS_RS08800, LSS_RS08805, LSS_14951, LSS_14961, LSS_RS12510, LSS_RS03775, LSS_RS03770, LSS_15636, LSS_RS13105, LSS_RS13110, LSS_RS21415, LSS_RS13115, lsa26, LSS_RS04430, LSS_RS04420, LSS_RS21615, LSS_18988, LSS_18993, LSS_RS14130, LSS_19860, LSS_RS01915, LSS_20406, LSS_21160, LSS_RS21645, LSS_21395, LSS_21590, LSS_21595, LSS_RS06655, LSS_RS06660, LSS_RS22325, LSS_21625, LSS_21630, LSS_21750, LSS_21870, LSS_22010, LSS_22545, LSS_22550, LSS_RS20370, LSS_RS17555, LSS_RS17560, LSS_23275
Mixed, incl. Transposition, and Winged helix-turn helix: LSS_00190, LSS_RS14475, LSS_10578, LSS_10583, LSS_RS06690, LSS_RS08800, LSS_RS08805, LSS_15636, LSS_RS13105, LSS_RS13110, LSS_RS21415, LSS_RS13115, lsa26, LSS_RS04430, LSS_RS04420, LSS_RS21615, LSS_18988, LSS_18993, LSS_RS14130, LSS_19860, LSS_RS01915, LSS_20406, LSS_21160, LSS_RS21645, LSS_21590, LSS_21595, LSS_RS06655, LSS_RS06660, LSS_RS22325, LSS_21625, LSS_21630, LSS_21750, LSS_21870, LSS_22010, LSS_22545, LSS_22550, LSS_RS20370, LSS_RS17555, LSS_RS17560, LSS_23275
Transposition, and Winged helix-turn helix: LSS_RS14475, LSS_10578, LSS_10583, LSS_RS06690, LSS_RS08800, LSS_RS08805, LSS_15636, LSS_RS04430, LSS_RS04420, LSS_RS21615, LSS_18988, LSS_18993, LSS_RS14130, LSS_19860, LSS_RS01915, LSS_20406, LSS_21160, LSS_RS21645, LSS_21590, LSS_21595, LSS_RS06655, LSS_RS06660, LSS_RS22325, LSS_21625, LSS_21630, LSS_21750, LSS_21870, LSS_22010, LSS_RS20370, LSS_RS17555, LSS_RS17560, LSS_23275
Transposition, and Winged helix-turn helix: LSS_RS14475, LSS_10578, LSS_10583, LSS_RS06690, LSS_RS08800, LSS_RS08805, LSS_15636, LSS_RS21615, LSS_18988, LSS_18993, LSS_RS14130, LSS_19860, LSS_RS01915, LSS_20406, LSS_21160, LSS_RS21645, LSS_21590, LSS_21595, LSS_RS06655, LSS_RS06660, LSS_RS22325, LSS_21625, LSS_21630, LSS_21750, LSS_21870, LSS_22010, LSS_23275
Primosome complex: zapE, dnaG, sigA, dnaB, LSS_RS06000, LSS_RS05920
Winged helix-turn helix, and Transposition: LSS_RS14475, LSS_10578, LSS_10583, LSS_RS06690, LSS_RS21615, LSS_18988, LSS_18993, LSS_RS14130, LSS_RS01915, LSS_20406, LSS_RS21645, LSS_21590, LSS_21595, LSS_RS06655, LSS_RS06660, LSS_RS22325, LSS_21625, LSS_21630, LSS_21750, LSS_22010
Winged helix-turn helix, and Tc1-like transposase, DDE domain: LSS_RS14475, LSS_RS21615, LSS_18988, LSS_18993, LSS_RS14130, LSS_RS01915, LSS_20406, LSS_RS21645, LSS_21590, LSS_21595, LSS_21750, LSS_22010
Winged helix-turn helix, and Tc1-like transposase, DDE domain: LSS_RS14130, LSS_20406, LSS_RS21645, LSS_21590, LSS_21595, LSS_21750
Mixed, incl. Transposase DDE domain, and Transposase: LSS_10578, LSS_10583, LSS_RS06690, LSS_RS06655, LSS_RS06660, LSS_RS22325, LSS_21625, LSS_21630
DDE transposase sub-family, and Transposase activity: LSS_RS08800, LSS_RS08805, LSS_15636, LSS_21870, LSS_23275
Mixed, incl. SGNH hydrolase superfamily, and ATPase, nucleotide binding domain: LSS_RS13105, LSS_RS13110, LSS_RS21415, LSS_RS13115, lsa26, LSS_22545, LSS_22550
Mixed, incl. Sodium Bile acid symporter family, and Penicillin and cephalosporin biosynthesis: LSS_RS15045, LSS_RS05805, LSS_RS03775, LSS_RS03770, LSS_21395
Mixed, incl. DNA integration, and Transposase activity: LSS_RS11090, LSS_RS11095, LSS_RS22090, LSS_RS11105, LSS_RS11110, LSS_RS11115, LSS_02774, LSS_02779, LSS_04279, LSS_RS03335, LSS_05021, LSS_RS21605, LSS_RS01190, LSS_05036, LSS_RS21860, rlmD, LSS_RS04445, LSS_16056, LSS_RS17595, LSS_17645, LSS_RS21520, LSS_RS21145, LSS_RS02445, LSS_RS02455, LSS_RS02460, LSS_21095, LSS_RS09260, LSS_RS09265, LSS_21925, LSS_RS21160, LSS_RS21590, LSS_RS12400, LSS_RS12405, LSS_RS13195, LSS_RS13200, LSS_RS17585, LSS_23270
